Oxidative phosphorylation - Sinorhizobium chiapasense
KEGG pathway schp00190
Organism: Sinorhizobium chiapasense (Prokaryotes > Bacteria > Alphaproteobacteria > Sinorhizobium)
The steps and any description are KEGG's general ones. This genome's genes are matched to them by orthology.
Class: Metabolism > Energy metabolism

Reactions
* Succinate + Quinone => Fumarate + Hydroquinone. Quinone + Succinate <=> Hydroquinone + Fumarate (R02164, EC 1.3.5.1). Catalysed by succinate dehydrogenase flavoprotein subunit: sdhA (RB548_17395); succinate dehydrogenase iron-sulfur subunit: RB548_17390; succinate dehydrogenase cytochrome b subunit: sdhC (RB548_17405); succinate dehydrogenase membrane anchor subunit: sdhD (RB548_17400).
* Ubiquinone + NADH + H+ => Ubiquinol + NAD+. Ubiquinone + NADH + H+ + 4 H+ <=> Ubiquinol + NAD+ + 4 H+ (R11945, EC 7.1.1.2). Catalysed by NADH-quinone oxidoreductase subunit A: RB548_05475, RB548_25385; NADH-quinone oxidoreductase subunit B: RB548_05480, RB548_25390; NADH-quinone oxidoreductase subunit C: RB548_05485, RB548_25395; NADH-quinone oxidoreductase subunit D: RB548_05490, nuoD (RB548_25400); NADH-quinone oxidoreductase subunit E: RB548_05500, RB548_05510, nuoE (RB548_25405); NADH-quinone oxidoreductase subunit F: nuoF (RB548_05505), nuoF (RB548_25410); NADH-quinone oxidoreductase subunit G: nuoG (RB548_05515), nuoG (RB548_25415); NADH-quinone oxidoreductase subunit H: nuoH (RB548_05520), nuoH (RB548_25430); NADH-quinone oxidoreductase subunit I: nuoI (RB548_05525), RB548_25425; NADH-quinone oxidoreductase subunit J: RB548_05530, RB548_25350; NADH-quinone oxidoreductase subunit K: nuoK (RB548_05535), nuoK (RB548_25355); NADH-quinone oxidoreductase subunit L: nuoL (RB548_05540); NADH-quinone oxidoreductase subunit M: RB548_05545, RB548_25375; NADH-quinone oxidoreductase subunit N: nuoN (RB548_05550), RB548_25380.

Other genes on the map
* RB548_01895: NAD(P)/FAD-dependent oxidoreductase [K03885; EC 1.6.5.9]
* RB548_01900: NAD(P)/FAD-dependent oxidoreductase [K03885; EC 1.6.5.9]
* RB548_10920: NAD(P)/FAD-dependent oxidoreductase [K03885; EC 1.6.5.9]
* RB548_11960: NAD(P)/FAD-dependent oxidoreductase [K03885; EC 1.6.5.9]
* RB548_20840: NAD(P)/FAD-dependent oxidoreductase [K03885; EC 1.6.5.9]
* petA (RB548_08310): (GenBank) ubiquinol-cytochrome c reductase iron-sulfur subunit [K00411; EC 7.1.1.8]
* petA (RB548_09910): (GenBank) ubiquinol-cytochrome c reductase iron-sulfur subunit [K00411; EC 7.1.1.8]
* RB548_08305: cytochrome b N-terminal domain-containing protein [K00412]
* RB548_08300: cytochrome c1 [K00413]
* RB548_03225: heme o synthase [K02257; EC 2.5.1.141]
* RB548_20830: heme o synthase [K02257; EC 2.5.1.141]
* cyoD (RB548_20810): (GenBank) cytochrome o ubiquinol oxidase subunit IV [K02300]
* RB548_14635: cytochrome C oxidase subunit IV family protein [K02277; EC 7.1.1.9]
* RB548_03240: cytochrome c oxidase subunit 3 [K02276; EC 7.1.1.9]
* RB548_14625: cytochrome c oxidase subunit 3 [K02276; EC 7.1.1.9]
* RB548_14630: heme-copper oxidase subunit III family protein [K02276; EC 7.1.1.9]
* ctaD (RB548_03220): (GenBank) cytochrome c oxidase subunit I [K02274; EC 7.1.1.9]
* ctaD (RB548_14620): (GenBank) cytochrome c oxidase subunit I [K02274; EC 7.1.1.9]
* coxB (RB548_03215): (GenBank) cytochrome c oxidase subunit II [K02275; EC 7.1.1.9]
* RB548_14615: cytochrome c oxidase subunit II [K02275; EC 7.1.1.9]
* RB548_03235: cytochrome c oxidase assembly protein [K02258]
* RB548_05325: COX15/CtaA family protein [K02259; EC 1.17.99.9]
* ccoN (RB548_01880): (GenBank) cytochrome-c oxidase, cbb3-type subunit I [K00404; EC 7.1.1.9]
* ccoN (RB548_08940): (GenBank) cytochrome-c oxidase, cbb3-type subunit I [K00404; EC 7.1.1.9]
* ccoN (RB548_11930): (GenBank) cytochrome-c oxidase, cbb3-type subunit I [K00404; EC 7.1.1.9]
* ccoO (RB548_08935): (GenBank) cytochrome-c oxidase, cbb3-type subunit II [K00405]
* ccoO (RB548_11935): (GenBank) cytochrome-c oxidase, cbb3-type subunit II [K00405]
* RB548_08930: cbb3-type cytochrome c oxidase subunit 3 [K00407]
* RB548_11940: cbb3-type cytochrome c oxidase subunit 3 [K00407]
* ccoP (RB548_08925): (GenBank) cytochrome-c oxidase, cbb3-type subunit III [K00406]
* ccoP (RB548_11945): (GenBank) cytochrome-c oxidase, cbb3-type subunit III [K00406]
* RB548_20815: cytochrome (ubi)quinol oxidase subunit III [K02299]
* cyoB (RB548_20820): (GenBank) cytochrome o ubiquinol oxidase subunit I [K02298; EC 7.1.1.3]
* cyoA (RB548_20825): (GenBank) ubiquinol oxidase subunit II [K02297; EC 7.1.1.3]
* RB548_00965: cytochrome ubiquinol oxidase subunit I [K00425; EC 7.1.1.7]
* cydB (RB548_00960): (GenBank) cytochrome d ubiquinol oxidase subunit II [K00426; EC 7.1.1.7]
* RB548_14610: cytochrome c family protein [K08738]
* RB548_19775: cytochrome c family protein [K08738]
* RB548_31730: cytochrome c family protein [K08738]
* atpA (RB548_17275): (GenBank) F0F1 ATP synthase subunit alpha [K02111; EC 7.1.2.2, 7.2.2.1]
* atpD (RB548_17265): (GenBank) F0F1 ATP synthase subunit beta [K02112; EC 7.1.2.2, 7.2.2.1]
* RB548_17270: F0F1 ATP synthase subunit gamma [K02115]
* RB548_17280: F0F1 ATP synthase subunit delta [K02113]
* RB548_17260: F0F1 ATP synthase subunit epsilon [K02114]
* RB548_02850: F0F1 ATP synthase subunit A [K02108]
* RB548_02860: F0F1 ATP synthase subunit B [K02109]
* RB548_02865: F0F1 ATP synthase subunit B [K02109]
* RB548_02855: F0F1 ATP synthase subunit C [K02110]
* ppa (RB548_17485): (GenBank) inorganic diphosphatase [K01507; EC 3.6.1.1]
* RB548_05065: RNA degradosome polyphosphate kinase [K00937; EC 2.7.4.1]
* ppk2 (RB548_00700): (GenBank) polyphosphate kinase 2 [K22468; EC 2.7.4.34]
* ppk2 (RB548_09435): (GenBank) polyphosphate kinase 2 [K22468; EC 2.7.4.34]
* ppk2 (RB548_09465): (GenBank) polyphosphate kinase 2 [K22468; EC 2.7.4.34]

Modules complete in this genome
* Cytochrome c oxidase, cbb3-type (M00156)
* NADH:quinone oxidoreductase, prokaryotes (M00144)
* Succinate dehydrogenase, prokaryotes (M00149)
* Cytochrome bc1 complex respiratory unit (M00151)
* Cytochrome c oxidase, prokaryotes (M00155)
* Cytochrome o ubiquinol oxidase (M00417)
* F-type ATPase, prokaryotes and chloroplasts (M00157)
